Organism: Cyanidioschyzon merolae
Source: MapMan bin assignment (Mercator4 X4, Ensembl Plants 39)

RPA presynaptic filament assembly factor complex (1):
- CYME_CMC123C (probable replication protein A)

HOP2-MND1 presynaptic filament stabilization complex (2):
- CYME_CMG028C (similar to meiotic nuclear division protein Mnd1)
- CYME_CMP311C (TBP-1 interacting protein)

MapMan bin: Cell cycle > mitosis and meiosis > meiotic recombination > DNA strand exchange
Identifier: 13.3.6.4
Parent bin: Cell cycle > mitosis and meiosis > meiotic recombination
Child terms with annotated genes: Cell cycle > mitosis and meiosis > meiotic recombination > DNA strand exchange > RPA presynaptic filament assembly factor complex (1); Cell cycle > mitosis and meiosis > meiotic recombination > DNA strand exchange > HOP2-MND1 presynaptic filament stabilization complex (2)
